Protoporphyrin-IX biosynthesis in Terrapene triunguis

Class: Porphyrin-containing compound metabolism. Proteins placed by automatic annotation (unreviewed entries).

Sub-pathway: 5-aminolevulinate from glycine
Step 1 of 1: 5-aminolevulinate synthase (EC 2.3.1.37). Genes: ALAS1 (A0A674K510)
  succinyl-CoA + glycine + H(+) = 5-aminolevulinate + CO2 + CoA [RHEA:12921]

Sub-pathway: coproporphyrinogen-III from 5-aminolevulinate
Step 1 of 4: porphobilinogen synthase (EC 4.2.1.24). Genes: ALAD (A0A674IGX7)
  2 5-aminolevulinate = porphobilinogen + 2 H2O + H(+) [RHEA:24064]
Step 2 of 4: hydroxymethylbilane synthase (EC 2.5.1.61). Genes: HMBS (A0A674IWK3)
  4 porphobilinogen + H2O = hydroxymethylbilane + 4 NH4(+) [RHEA:13185]
Step 3 of 4: uroporphyrinogen-III synthase (EC 4.2.1.75). Genes: UROS (A0A674K005)
  hydroxymethylbilane = uroporphyrinogen III + H2O [RHEA:18965]
Step 4 of 4: uroporphyrinogen decarboxylase (EC 4.1.1.37). Genes: UROD (A0A674I2F8)
  uroporphyrinogen III + 4 H(+) = coproporphyrinogen III + 4 CO2 [RHEA:19865]
  uroporphyrinogen I + 4 H(+) = coproporphyrinogen I + 4 CO2 [RHEA:31239]

Sub-pathway: protoporphyrinogen-IX from coproporphyrinogen-III (O2 route)
Step 1 of 1: coproporphyrinogen oxidase (EC 1.3.3.3). Genes: CPOX (A0A674JQI8)
  coproporphyrinogen III + O2 + 2 H(+) = protoporphyrinogen IX + 2 CO2 + 2 H2O [RHEA:18257]

Sub-pathway: protoporphyrin-IX from protoporphyrinogen-IX
Step 1 of 1: protoporphyrinogen oxidase (EC 1.3.3.4). Genes: PPOX (A0A674IEE2)
  protoporphyrinogen IX + 3 O2 = protoporphyrin IX + 3 H2O2 [RHEA:25576]
